Prephenate biosynthesis in Scheffersomyces stipitis CBS 6054

Class: Metabolic intermediate biosynthesis. Proteins placed by automatic annotation (unreviewed entries).

Sub-pathway: prephenate from chorismate
Step 1 of 1: chorismate mutase (EC 5.4.99.5). Genes: ARO7 (PICST_73224, A3LWZ3)
  chorismate = prephenate [RHEA:13897]
